(R)-pantothenate biosynthesis in Algoriphagus lacus

Class: Cofactor biosynthesis. Proteins placed by automatic annotation (unreviewed entries).

Sub-pathway: (R)-pantoate from 3-methyl-2-oxobutanoate
Step 1 of 2: 3-methyl-2-oxobutanoate hydroxymethyltransferase (EC 2.1.2.11). Genes: panB (D0X99_08505, A0A418PTI4)
  (6R)-5,10-methylene-5,6,7,8-tetrahydrofolate + 3-methyl-2-oxobutanoate + H2O = 2-dehydropantoate + (6S)-5,6,7,8-tetrahydrofolate [RHEA:11824]

Sub-pathway: beta-alanine from L-aspartate
Step 1 of 1: aspartate 1-decarboxylase (EC 4.1.1.11). Genes: panD (D0X99_02320, A0A418PWN1)
  L-aspartate + H(+) = beta-alanine + CO2 [RHEA:19497]

Sub-pathway: (R)-pantothenate from (R)-pantoate and beta-alanine
Step 1 of 1: pantoate--beta-alanine ligase (AMP-forming) (EC 6.3.2.1). Genes: panC (D0X99_02325, A0A418PWV4)
  (R)-pantoate + beta-alanine + ATP = (R)-pantothenate + AMP + diphosphate + H(+) [RHEA:10912]
